L-kynurenine degradation in Micromonospora auratinigra

Class: Amino-acid degradation. Proteins placed by automatic annotation (unreviewed entries).

Sub-pathway: L-alanine and anthranilate from L-kynurenine
Step 1 of 1: kynureninase (EC 3.7.1.3). Genes: kynU (GA0070611_1803, A0A1A8ZD64), kynU (GA0070611_3322, A0A1A8ZR10)
  3-hydroxy-L-kynurenine + H2O = 3-hydroxyanthranilate + L-alanine + H(+) [RHEA:25143]
  L-kynurenine + H2O = anthranilate + L-alanine + H(+) [RHEA:16813]
